Organism: Carica papaya
Source: MapMan bin assignment (PLAZA 5.0)

Genes assigned to this bin (2):
- Cpa.g.sc41.58
- Cpa.g.sc3.301

MapMan bin: Nucleotide metabolism > pyrimidines > phosphotransfers > uridylate kinase
Identifier: 6.2.3.1
Parent bin: Nucleotide metabolism > pyrimidines > phosphotransfers
